Organism: Haloquadratum walsbyi DSM 16790. Proteins placed by automatic annotation (unreviewed entries).

Other members. Genes: phaE (HQ_2311A, Q18HU8), phaC (HQ_2310A, Q18HU9)

Pathway: poly-(R)-3-hydroxybutanoate biosynthesis (biopolymer metabolism) in Haloquadratum walsbyi DSM 16790.
